Cellular respiration > oxidative phosphorylation > NADH dehydrogenase complex > module P (proton translocation) > component ND3/NQO7
Avicennia marina, MapMan bin assignment (PLAZA 5.0)

Identifier: 2.4.1.3.3
Parent bin: Cellular respiration > oxidative phosphorylation > NADH dehydrogenase complex > module P (proton translocation)

Genes assigned to this bin (1):
- MSTRG.3526
